Organism: Tripterygium wilfordii
Source: MapMan bin assignment (PLAZA 5.0)

Genes assigned to this bin (4):
TWI09G0740, TWI53G1924, TWI53G2133, TWI73G0820

MapMan bin: Vesicle trafficking > Golgi-ER retrograde trafficking > protein cargo receptor activities > K/HDEL-signature cargo receptor (ERD2)
Identifier: 22.2.2.4
Parent bin: Vesicle trafficking > Golgi-ER retrograde trafficking > protein cargo receptor activities
